A KEGG organism pathway
Organism: Sander vitreus (walleye) (Eukaryotes > Animals > Fishes > other Teleostei)
Genes are placed on KEGG's reference pathway by orthology. The organism may not use every step.
Only part of this genome's gene assignments is listed here.

## Reaction sequence 1
1) L-Tryptophan => 5-Hydroxy-L-tryptophan. Tetrahydrobiopterin + L-Tryptophan + Oxygen <=> 5-Hydroxy-L-tryptophan + Dihydrobiopterin + H2O (R01814, EC 1.14.16.4). Catalysed by tryptophan 5-monooxygenase: tph2 (144521706), tph1a (144522245).
2) 5-Hydroxy-L-tryptophan => Serotonin. 5-Hydroxy-L-tryptophan <=> Serotonin + CO2 (R02701, EC 4.1.1.28). Catalysed by aromatic-L-amino-acid/L-tryptophan decarboxylase: ddc (144519912), 144528043.
3) Serotonin => N-Acetylserotonin. Acetyl-CoA + Serotonin <=> CoA + N-Acetylserotonin (R02911, EC 2.3.1.87). Catalysed by arylalkylamine N-acetyltransferase: 144530159, aanat2 (144530161), aanat1 (144536516).
4) N-Acetylserotonin => Melatonin. S-Adenosyl-L-methionine + N-Acetylserotonin <=> S-Adenosyl-L-homocysteine + Melatonin (R03130, EC 2.1.1.4). Catalysed by acetylserotonin O-methyltransferase: asmt (144525119).

## Reaction sequence 2 (genes listed for only part of it)
1) L-Tryptophan => L-Formylkynurenine. L-Tryptophan + Oxygen <=> L-Formylkynurenine (R00678, EC 1.13.11.52). Catalysed by indoleamine 2,3-dioxygenase: 144532221.
2) L-Formylkynurenine => L-Kynurenine. Reaction R01959.
3) L-Kynurenine => 3-Hydroxy-L-kynurenine. Reaction R01960.
4) 3-Hydroxy-L-kynurenine => 3-Hydroxyanthranilate. Reaction R02668.
5) 3-Hydroxyanthranilate => 2-Amino-3-carboxymuconate semialdehyde. 3-Hydroxyanthranilate + Oxygen <=> 2-Amino-3-carboxymuconate semialdehyde (R02665, EC 1.13.11.6). Catalysed by 3-hydroxyanthranilate 3,4-dioxygenase: haao (144532927).
6) 2-Amino-3-carboxymuconate semialdehyde => 2-Aminomuconate semialdehyde. 2-Amino-3-carboxymuconate semialdehyde <=> 2-Aminomuconate semialdehyde + CO2 (R04323, EC 4.1.1.45). Catalysed by aminocarboxymuconate-semialdehyde decarboxylase: acmsd (144525915).
7) 2-Aminomuconate semialdehyde => 2-Aminomuconate. 2-Aminomuconate semialdehyde + NAD+ + H2O <=> 2-Aminomuconate + H+ + NADH (R03889, EC 1.2.1.32). Catalysed by aminomuconate-semialdehyde dehydrogenase: aldh8a1 (144533691).

## Further reactions
  L-Tryptophan => Tryptamine. L-Tryptophan <=> Tryptamine + CO2 (R00685, EC 4.1.1.105, 4.1.1.28). Catalysed by aromatic-L-amino-acid/L-tryptophan decarboxylase: ddc, 144528043.
  3-Hydroxyanthranilate => Cinnavalininate. 2 3-Hydroxyanthranilate + 4 Oxygen <=> Cinnavalininate + 2 Superoxide + 2 Hydrogen peroxide + 2 H+ (R02670, EC 1.11.1.6). Catalysed by catalase: cat (144521973).
  Indole-3-acetaldehyde => Indole-3-acetate. Indole-3-acetaldehyde + NAD+ + H2O <=> Indole-3-acetate + NADH + H+ (R02678, EC 1.2.1.3). Catalysed by aldehyde dehydrogenase family 9 member A1: aldh9a1b (144526836), 144527061.
  L-Tryptophan => Indolepyruvate. L-Tryptophan + H2O + Oxygen <=> Indolepyruvate + Ammonia + Hydrogen peroxide (R00677, EC 1.4.3.2). Catalysed by L-amino-acid oxidase: il4i1 (144515765).
  L-Kynurenine => 4-(2-Aminophenyl)-2,4-dioxobutanoate. L-Kynurenine + 2-Oxoglutarate <=> 4-(2-Aminophenyl)-2,4-dioxobutanoate + L-Glutamate (R01956, EC 2.6.1.7). Catalysed by kynurenine---oxoglutarate transaminase / cysteine-S-conjugate beta-lyase / glutamine---phenylpyruvate transaminase: 144523678, kyat1 (144530983); kynurenine/2-aminoadipate aminotransferase: aadat (144534485).
  3-Hydroxy-L-kynurenine => 4-(2-Amino-3-hydroxyphenyl)-2,4-dioxobutanoate. 3-Hydroxy-L-kynurenine + 2-Oxoglutarate <=> 4-(2-Amino-3-hydroxyphenyl)-2,4-dioxobutanoate + L-Glutamate (R04171, EC 2.6.1.7). Catalysed by kynurenine---oxoglutarate transaminase / cysteine-S-conjugate beta-lyase / glutamine---phenylpyruvate transaminase: 144523678, kyat1; kynurenine/2-aminoadipate aminotransferase: aadat.
  3-Hydroxykynurenamine => 4,8-Dihydroxyquinoline. 3-Hydroxykynurenamine + Oxygen <=> 4,8-Dihydroxyquinoline + Ammonia + Hydrogen peroxide (R04907, EC 1.4.3.4). Catalysed by monoamine oxidase: maoa (144525659).
  2-Oxoadipate => Glutaryl-CoA. 2-Oxoadipate + CoA + NAD+ <=> Glutaryl-CoA + CO2 + NADH + H+ (R01933, EC 1.2.1.-). Catalysed by dihydrolipoyl dehydrogenase: dld (144521787); 2-oxoglutarate dehydrogenase E2 component (dihydrolipoamide succinyltransferase): 144533514, dlst (144534940); 2-oxoadipate dehydrogenase E1 component: dhtkd1 (144522324).
  Crotonoyl-CoA => (S)-3-Hydroxybutanoyl-CoA. (S)-3-Hydroxybutanoyl-CoA <=> Crotonoyl-CoA + H2O (R03026, EC 4.2.1.17). Catalysed by enoyl-CoA hydratase: echs1 (144532343); enoyl-CoA hydratase / 3-hydroxyacyl-CoA dehydrogenase / 3,2-trans-enoyl-CoA isomerase: ehhadh (144525169); enoyl-CoA hydratase / long-chain 3-hydroxyacyl-CoA dehydrogenase: hadhab (144535448).
  (S)-3-Hydroxybutanoyl-CoA => Acetoacetyl-CoA. (S)-3-Hydroxybutanoyl-CoA + NAD+ <=> Acetoacetyl-CoA + NADH + H+ (R01975, EC 1.1.1.35). Catalysed by 3-hydroxyacyl-CoA dehydrogenase: hadh (144525165); enoyl-CoA hydratase / 3-hydroxyacyl-CoA dehydrogenase / 3,2-trans-enoyl-CoA isomerase: ehhadh.
  5-Hydroxy-L-tryptophan => 5-Hydroxy-N-formylkynurenine. 5-Hydroxy-L-tryptophan + Oxygen <=> 5-Hydroxy-N-formylkynurenine (R02702, EC 1.13.11.52). Catalysed by indoleamine 2,3-dioxygenase: 144532221.
  5-Hydroxykynurenine => 5-Hydroxykynurenamine. 5-Hydroxykynurenamine + CO2 <=> 5-Hydroxykynurenine (R04909, EC 4.1.1.28). Catalysed by aromatic-L-amino-acid/L-tryptophan decarboxylase: ddc, 144528043.
  5-Hydroxykynurenamine => 4,6-Dihydroxyquinoline. 5-Hydroxykynurenamine + H2O + Oxygen <=> 4,6-Dihydroxyquinoline + Ammonia + Hydrogen peroxide + H2O (R04908, EC 1.4.3.4). Catalysed by monoamine oxidase: maoa.
  Serotonin => 5-Hydroxyindoleacetaldehyde. Serotonin + H2O + Oxygen <=> 5-Hydroxyindoleacetaldehyde + Ammonia + Hydrogen peroxide (R02908, EC 1.4.3.4). Catalysed by monoamine oxidase: maoa.
  5-Hydroxyindoleacetaldehyde => 5-Hydroxyindoleacetate. 5-Hydroxyindoleacetaldehyde + NAD+ + H2O <=> 5-Hydroxyindoleacetate + H+ + NADH (R04903, EC 1.2.1.3). Catalysed by aldehyde dehydrogenase family 9 member A1: aldh9a1b, 144527061.
  5-Hydroxyindoleacetate => 5-Methoxyindoleacetate. S-Adenosyl-L-methionine + 5-Hydroxyindoleacetate <=> S-Adenosyl-L-homocysteine + 5-Methoxyindoleacetate (R04905, EC 2.1.1.4). Catalysed by acetylserotonin O-methyltransferase: asmt.
  5-Hydroxyindoleacetaldehyde => 5-Hydroxyindoleacetate. 5-Hydroxyindoleacetaldehyde + Oxygen + H2O <=> 5-Hydroxyindoleacetate + Hydrogen peroxide (R04904, EC 1.2.3.1). Catalysed by aldehyde oxidase: aox6 (144512898).
  Serotonin => Formyl-5-hydroxykynurenamine. Serotonin + Oxygen <=> Formyl-5-hydroxykynurenamine (R02909, EC 1.13.11.52). Catalysed by indoleamine 2,3-dioxygenase: 144532221.
  Melatonin => Formyl-N-acetyl-5-methoxykynurenamine. Melatonin + Oxygen <=> Formyl-N-acetyl-5-methoxykynurenamine (R03628, EC 1.13.11.52). Catalysed by indoleamine 2,3-dioxygenase: 144532221.
  Tryptamine => Indole-3-acetaldehyde. Tryptamine + H2O + Oxygen <=> Indole-3-acetaldehyde + Ammonia + Hydrogen peroxide (R02173, EC 1.4.3.4). Catalysed by monoamine oxidase: maoa.

This pathway is Tryptophan metabolism - Sander vitreus (walleye).
KEGG pathway svit00380
Class: Metabolism > Amino acid metabolism

## Modules complete in this genome
  Melatonin biosynthesis, animals, tryptophan => serotonin => melatonin (M00037)
  NAD biosynthesis, tryptophan => quinolinate => NAD (M00912)
